# Fructose and mannose metabolism - Arenibacter antarcticus
KEGG pathway aanr00051
Organism: Arenibacter antarcticus (Prokaryotes > Bacteria > Bacteroidota > Arenibacter)
Genes are placed on KEGG's reference pathway by orthology. The organism may not use every step.
Only part of this genome's gene assignments is listed here.
Class: Metabolism > Carbohydrate metabolism

GDP-Man biosynthesis, Fru-6P => GDP-Man (module M01000, complete in this genome)
1. D-Fructose 6-phosphate <=> D-Mannose 6-phosphate. D-Mannose 6-phosphate <=> D-Fructose 6-phosphate (R00772, EC 5.3.1.8). Catalysed by mannose-6-phosphate isomerase: manA (KCTC52924_02333).
2. D-Mannose 6-phosphate <=> D-Mannose 1-phosphate (R01818, EC 5.4.2.8). Catalysed by phosphomannomutase: algC (KCTC52924_03733).
3. D-Mannose 1-phosphate => GDP-mannose. GTP + D-Mannose 1-phosphate <=> Diphosphate + GDP-mannose (R00885, EC 2.7.7.13). Catalysed by mannose-1-phosphate guanylyltransferase: algA (KCTC52924_02038).

Further reactions
* D-Fructose => D-Fructose 6-phosphate. ATP + D-Fructose <=> ADP + D-Fructose 6-phosphate (R00760, EC 2.7.1.4). Catalysed by fructokinase: scrK (KCTC52924_01524).
* D-Fructose 6-phosphate => D-Fructose 1,6-bisphosphate. ATP + D-Fructose 6-phosphate <=> ADP + D-Fructose 1,6-bisphosphate (R00756, EC 2.7.1.11). Catalysed by 6-phosphofructokinase 1: pfkA (KCTC52924_02884).
* D-Fructose 1,6-bisphosphate => D-Fructose 6-phosphate. D-Fructose 1,6-bisphosphate + H2O <=> D-Fructose 6-phosphate + Orthophosphate (R00762, EC 3.1.3.11). Catalysed by fructose-1,6-bisphosphatase I: fbp (KCTC52924_00887).
* D-Fructose 1,6-bisphosphate <=> D-Glyceraldehyde 3-phosphate. D-Fructose 1,6-bisphosphate <=> Glycerone phosphate + D-Glyceraldehyde 3-phosphate (R01068, EC 4.1.2.13). Catalysed by fructose-bisphosphate aldolase, class II: fda (KCTC52924_00825); fructose-bisphosphate aldolase, class I: fbaB (KCTC52924_03576).
* D-Glyceraldehyde 3-phosphate <=> Glycerone phosphate (R01015, EC 5.3.1.1). Catalysed by triosephosphate isomerase (TIM): tpiA_1 (KCTC52924_00334).
* D-Fructose 1-phosphate <=> Glycerone phosphate + D-Glyceraldehyde (R02568, EC 4.1.2.13). Catalysed by fructose-bisphosphate aldolase, class II: fda; fructose-bisphosphate aldolase, class I: fbaB.
* Fructan => D-Fructose. Fructan(n+1) + H2O <=> D-Fructose + Fructan(n) (R00879, EC 3.2.1.80). Catalysed by fructan beta-fructosidase: sacC (KCTC52924_00146).
* 2-Dehydro-3-deoxy-L-rhamnonate => (S)-Lactaldehyde. 2-Dehydro-3-deoxy-L-rhamnonate <=> (S)-Lactaldehyde + Pyruvate (R02261, EC 4.1.2.53). Catalysed by 2-dehydro-3-deoxy-L-rhamnonate aldolase: rhmA (KCTC52924_02763).
* alpha-D-Glucose <=> D-Fructose (R00878, EC 5.3.1.5). Catalysed by xylose isomerase: xylA (KCTC52924_00786).
* L-Fucose <=> L-Fuculose (R03163, EC 5.3.1.25, 5.3.1.3). Catalysed by L-fucose/D-arabinose isomerase: fucI (KCTC52924_01009).
* D-Allose 6-phosphate <=> D-Allulose 6-phosphate (R09030, EC 5.3.1.6). Catalysed by ribose 5-phosphate isomerase B: ywlF (KCTC52924_01344).

Modules complete in this genome
* GDP-Man biosynthesis, Fru-6P => GDP-Man (M01000)
